Organism: Coprothermobacter proteolyticus DSM 5265. Proteins placed by automatic annotation (unreviewed entries).

Sub-pathway: IMP from hypoxanthine
Step 1 of 1: hypoxanthine phosphoribosyltransferase (EC 2.4.2.8). Genes: hpt (COPRO5265_0916, B5Y900)
  IMP + diphosphate = hypoxanthine + 5-phospho-alpha-D-ribose 1-diphosphate [RHEA:17973]
  GMP + diphosphate = guanine + 5-phospho-alpha-D-ribose 1-diphosphate [RHEA:25424]

Pathway: IMP biosynthesis via salvage pathway (purine metabolism) in Coprothermobacter proteolyticus DSM 5265.
